Organism: Glutamicibacter arilaitensis Re117, genome GCF_000197735.1 (Actinomycetota); 7 of 8 orthologous groups of one pathway present.

- UbiE, Ubiquinone/menaquinone biosynthesis C-methylase UbiE/MenG (COG2226): AARI_RS01015 (WP_013347526.1, 233 aa), AARI_RS02315 (WP_013347769.1, 201 aa), AARI_RS05765 (WP_013348392.1, 261 aa), AARI_RS07570 (WP_013348732.1, 233 aa), AARI_RS09050 (WP_013348996.1, 283 aa), AARI_RS10890 (WP_013349341.1, 204 aa), AARI_RS11975 (WP_013349555.1, 241 aa)
- CypX, Cytochrome P450 (COG2124; EC 1.14.14.46): AARI_RS05350 (WP_013348310.1, 392 aa)
  a C2-C8-saturated long-chain fatty acyl-[ACP] + 2 reduced [flavodoxin] + 3 O2 = 6-carboxyhexanoyl-[ACP] + a fatty aldehyde + 2 oxidized [flavodoxin] + 3 H2O + 3 H(+)
- BioF, 7-keto-8-aminopelargonate synthetase (COG0156; EC 2.3.1.47): AARI_RS05125 (WP_013348267.1, 399 aa), AARI_RS05355 (WP_013348311.1, 390 aa)
  6-carboxyhexanoyl-[ACP] + L-alanine + H(+) = (8S)-8-amino-7-oxononanoate + holo-[ACP] + CO2
- BioA, Adenosylmethionine-8-amino-7-oxononanoate aminotransferase (COG0161; EC 2.6.1.62): AARI_RS05360 (WP_013348312.1, 454 aa), AARI_RS13930 (WP_013349919.1, 459 aa)
  (8S)-8-amino-7-oxononanoate + S-adenosyl-L-methionine = S-adenosyl-4-methylsulfanyl-2-oxobutanoate + (7R,8S)-7,8-diammoniononanoate
- BioD, Dethiobiotin synthetase (COG0132; EC 6.3.3.3): AARI_RS05345 (WP_013348309.1, 242 aa)
  (7R,8S)-7,8-diammoniononanoate + CO2 + ATP = (4R,5S)-dethiobiotin + ADP + phosphate + 3 H(+)
- BioB, Biotin synthase (COG0502; EC 2.8.1.6): AARI_RS05365 (WP_013348313.1, 410 aa)
  (4R,5S)-dethiobiotin + (sulfur carrier)-SH + 2 reduced [2Fe-2S]-[ferredoxin] + 2 S-adenosyl-L-methionine = (sulfur carrier)-H + biotin + 2 5'-deoxyadenosine + 2 L-methionine + 2 oxidized [2Fe-2S]-[ferredoxin]
- BirA2, Biotin-protein ligase (COG0340; EC 6.3.4.15): AARI_RS04890 (WP_013348227.1, 288 aa)
  biotin + L-lysyl-[protein] + ATP = N(6)-biotinyl-L-lysyl-[protein] + AMP + diphosphate + H(+)
Not found in this genome: BioW (COG1424)

Pathway or system: Biotin biosynthesis.
